A KEGG organism pathway
Organism: Lipotes vexillifer (Yangtze River dolphin) (Eukaryotes > Animals > Mammals > Artiodactyla)
Genes are placed on KEGG's reference pathway by orthology. The organism may not use every step.

Interactions and regulation (reference wiring, genes placed by orthology):
* CGA/LHB activates LHCGR.
* LHCGR activates GNAS/103085385 [GNAS].
* GNAS/103085385 [GNAS] activates ADCY1 group (ADCY1, ADCY2, ADCY3, ADCY4, ADCY5, ADCY6, ADCY7, ADCY8, ADCY9) and PLA2G4D group (PLA2G4D, PLA2G4E, PLA2G4A, PLA2G4F, PLA2G4B).
* ADCY1 group activates 3',5'-Cyclic AMP.
* 3',5'-Cyclic AMP activates PRKACA/PRKACB, PLA2G4D group and ACOT4/ACOT2/103079978 [ACOT1_2_4].
* PRKACA/PRKACB indirectly induces expression of STAR, CYP17A1 and 103083046 [HSD3B].
* INS activates INSR.
* IGF1 activates IGF1R.
* CGA/103074712 [FSHB] activates FSHR.
* FSHR activates GNAS/103085385 [GNAS].
* PRKACA/PRKACB indirectly induces expression of CYP19A1/103081312 [CYP19A], HSD17B2/103069218 [AKR1C3] and HSD17B1/HSD17B7.

Genes:
* HSD17B1 (103070082): estradiol 17-beta-dehydrogenase 1 [K00044; EC 1.1.1.62]
* 103083046: 3 beta-hydroxysteroid dehydrogenase/Delta 5-->4-isomerase-like [K00070; EC 1.1.1.145, 5.3.3.1]
* ALOX5 (103081267): arachidonate 5-lipoxygenase isoform X1 [K00461; EC 1.13.11.34]
* CYP11A1 (103068564): cholesterol side-chain cleavage enzyme, mitochondrial-like [K00498; EC 1.14.15.6]
* CYP17A1 (103081477): steroid 17-alpha-hydroxylase/17,20 lyase-like [K00512; EC 1.14.14.19, 1.14.14.32]
* ACOT4 (103071761): LOW QUALITY PROTEIN: acyl-coenzyme A thioesterase 4 [K01068; EC 3.1.2.2]
* ACOT2 (103072862): acyl-coenzyme A thioesterase 2, mitochondrial isoform X1 [K01068; EC 3.1.2.2]
* 103079978: acyl-coenzyme A thioesterase 4-like [K01068; EC 3.1.2.2]
* 103069218: dihydrodiol dehydrogenase 3-like [K04119; EC 1.1.1.51, 1.1.1.188, 1.1.1.213, 1.1.1.357]
* FSHR (103071815): follicle-stimulating hormone receptor-like isoform X1 [K04247]
* LHCGR (103091028): lutropin-choriogonadotropic hormone receptor isoform X1 [K04248]
* PRKACA (103074112): cAMP-dependent protein kinase catalytic subunit alpha isoform X1 [K04345; EC 2.7.11.11]
* PRKACB (103077464): cAMP-dependent protein kinase catalytic subunit beta [K04345; EC 2.7.11.11]
* INS (103085742): insulin [K04526]
* INSR (103085622): insulin receptor isoform X1 [K04527; EC 2.7.10.1]
* 103085385: guanine nucleotide-binding protein G(s) subunit alpha [K04632]
* GNAS (103089051): guanine nucleotide-binding protein G(s) subunit alpha isoforms XLas-like [K04632]
* IGF1R (103081291): insulin-like growth factor 1 receptor [K05087; EC 2.7.10.1]
* 103074712: follitropin subunit beta-like [K05250]
* IGF1 (103078928): insulin-like growth factor I isoform X1 [K05459]
* BMP15 (103086608): bone morphogenetic protein 15 [K05498]
* 103071513: cytochrome P450 1A1-like [K07408; EC 1.14.14.1]
* CYP1B1 (103083349): cytochrome P450 1B1-like [K07410; EC 1.14.14.1]
* CYP2J2 (103072875): cytochrome P450 2J2-like [K07418; EC 1.14.14.1, 1.14.14.73, 1.14.14.74, 1.14.14.75]
* CYP19A1 (103080853): aromatase-like isoform X1 [K07434; EC 1.14.14.14]
* 103081312: aromatase-like [K07434; EC 1.14.14.14]
* ADCY1 (103081539): adenylate cyclase type 1 [K08041; EC 4.6.1.1]
* ADCY2 (103084817): adenylate cyclase type 2 isoform X1 [K08042; EC 4.6.1.1]
* ADCY3 (103076182): adenylate cyclase type 3 [K08043; EC 4.6.1.1]
* ADCY4 (103075499): adenylate cyclase type 4 isoform X1 [K08044; EC 4.6.1.1]
* ADCY5 (103091169): adenylate cyclase type 5 isoform X1 [K08045; EC 4.6.1.1]
* ADCY6 (103075153): adenylate cyclase type 6 isoform X1 [K08046; EC 4.6.1.1]
* ADCY7 (103078677): adenylate cyclase type 7 [K08047; EC 4.6.1.1]
* ADCY8 (103085845): adenylate cyclase type 8 [K08048; EC 4.6.1.1]
* ADCY9 (103070451): adenylate cyclase type 9 [K08049; EC 4.6.1.1]
* LHB (103086103): luteinizing hormone beta polypeptide [K08521]
* CGA (103072990): glycoprotein hormones, alpha polypeptide [K08522]
* PTGS2 (103088613): prostaglandin G/H synthase 2 isoform X1 [K11987; EC 1.14.99.1]
* LDLR (103088391): low-density lipoprotein receptor [K12473]
* HSD17B2 (103070446): estradiol 17-beta-dehydrogenase 2 [K13368; EC 1.1.1.62, 1.1.1.239]
* HSD17B7 (103084050): 3-keto-steroid reductase [K13373; EC 1.1.1.62, 1.1.1.270]
* SCARB1 (103074371): scavenger receptor class B member 1 isoform X1 [K13885]
* PLA2G4D (103083510): LOW QUALITY PROTEIN: cytosolic phospholipase A2 delta [K16342; EC 3.1.1.4]
* PLA2G4E (103083784): cytosolic phospholipase A2 epsilon [K16342; EC 3.1.1.4]
* PLA2G4A (103089071): cytosolic phospholipase A2 [K16342; EC 3.1.1.4]
* PLA2G4F (103090681): cytosolic phospholipase A2 zeta [K16342; EC 3.1.1.4]
* PLA2G4B (103090934): cytosolic phospholipase A2 beta [K16342; EC 3.1.1.4]
* BMP6 (103081171): bone morphogenetic protein 6 [K16620]
* STAR (103075325): steroidogenic acute regulatory protein, mitochondrial [K16931]

This pathway is Ovarian steroidogenesis - Lipotes vexillifer (Yangtze River dolphin).
KEGG pathway lve04913
Class: Organismal Systems > Endocrine system
